Organism: Anthoceros agrestis
Source: MapMan bin assignment (PLAZA 5.0)

Genes assigned to this bin (2):
- AagrBONN_evm.TU.Sc2ySwM_117.496
- AagrBONN_evm.TU.Sc2ySwM_117.497

MapMan bin: Vesicle trafficking > ER export trafficking > Coat protein II (COPII) coatomer machinery > coat protein complex > scaffolding component Sec31
Identifier: 22.1.1.1.2
Parent bin: Vesicle trafficking > ER export trafficking > Coat protein II (COPII) coatomer machinery > coat protein complex
